One subsystem of AGORA2 Bacteroides uniformis ERR2230119, a genome-scale metabolic model of Bacteroides uniformis ERR2230119, version 2.01: 21 reactions and 27 genes.

- ATP + 2-deoxy-D-ribose => 2-deoxy-D-ribose 5-phosphate(2-) + ADP + proton in the cytosol. Deoxyribokinase (EC 2.7.1.15), encoded by ERR2230119.contigs.RAST.CDS.4010 or ERR2230119.contigs.RAST.CDS.3691 or ERR2230119.contigs.RAST.CDS.3449.
- 2-deoxy-D-ribose 5-phosphate(2-) <=> Acetaldehyde + Glyceraldehyde 3-phosphate in the cytosol. 2-Deoxy-D-ribose-5-phosphate acetaldehyde-lyase (EC 4.1.2.4), encoded by ERR2230119.contigs.RAST.CDS.1896.
- Glyceraldehyde 3-phosphate + Sedoheptulose 7-phosphate <=> D-Erythrose 4-phosphate + D-Fructose 6-phosphate in the cytosol. Transaldolase (EC 2.2.1.2), encoded by ERR2230119.contigs.RAST.CDS.1165.
- Sedoheptulose 1,7-bisphosphate <=> Dihydroxyacetone phosphate + D-Erythrose 4-phosphate in the cytosol. Sedoheptulose 1,7-bisphosphate D-glyceraldehyde-3-phosphate-lyase (EC 4.1.2.13), encoded by ERR2230119.contigs.RAST.CDS.1649.
- D-Erythrose 4-phosphate + D-xylulose 5-phosphate(2-) <=> D-Fructose 6-phosphate + Glyceraldehyde 3-phosphate in the cytosol. Transketolase (EC 2.2.1.1), encoded by ERR2230119.contigs.RAST.CDS.1548 or (ERR2230119.contigs.RAST.CDS.4179 or ERR2230119.contigs.RAST.CDS.3530) or (ERR2230119.contigs.RAST.CDS.4178 or ERR2230119.contigs.RAST.CDS.3529).
- alpha-D-Ribose 5-phosphate + D-xylulose 5-phosphate(2-) <=> Glyceraldehyde 3-phosphate + Sedoheptulose 7-phosphate in the cytosol. Transketolase (EC 2.2.1.1), encoded by ERR2230119.contigs.RAST.CDS.1548 or (ERR2230119.contigs.RAST.CDS.3530 or ERR2230119.contigs.RAST.CDS.4179) or (ERR2230119.contigs.RAST.CDS.4178 or ERR2230119.contigs.RAST.CDS.3529).
- ATP + Sedoheptulose 7-phosphate => ADP + proton + Sedoheptulose 1,7-bisphosphate in the cytosol. ATPSedoheptulose 7-phosphate 1-phosphotransferase (EC 2.7.1.11), encoded by ERR2230119.contigs.RAST.CDS.2713 or ERR2230119.contigs.RAST.CDS.1796.
- 2-Dehydro-3-deoxy-D-gluconate 6-phosphate => Glyceraldehyde 3-phosphate + Pyruvate in the cytosol. 2-dehydro-3-deoxy-phosphogluconate aldolase (EC 4.1.2.14), no gene assigned.
- Gluconolactone + Water <=> D-gluconate + proton in the cytosol. D-Glucono-1,5-lactone lactonohydrolase (EC 3.1.1.17), encoded by ERR2230119.contigs.RAST.CDS.2493 or ERR2230119.contigs.RAST.CDS.2492.
- beta-D-glucose 6-phosphate + Nicotinamide adenine dinucleotide phosphate <=> 6-phospho-D-glucono-1,5-lactone + proton + Nicotinamide adenine dinucleotide phosphate - reduced in the cytosol. beta-D-Glucose-6-phosphateNADP+ 1-oxoreductase (EC 1.1.1.49), encoded by ERR2230119.contigs.RAST.CDS.3228.
- 6-phospho-D-glucono-1,5-lactone + Water => 6-Phospho-D-gluconate + proton in the cytosol. 6-Phosphogluconolactonase (EC 3.1.1.31), encoded by ERR2230119.contigs.RAST.CDS.3227.
- 6-Phospho-D-gluconate + Nicotinamide adenine dinucleotide phosphate => Carbon dioxide + Nicotinamide adenine dinucleotide phosphate - reduced + D-ribulose 5-phosphate(2-) in the cytosol. Phosphogluconate Dehydrogenase (EC 1.1.1.351, 1.1.1.44), encoded by ERR2230119.contigs.RAST.CDS.3229.
- D-ribulose 5-phosphate(2-) <=> D-xylulose 5-phosphate(2-) in the cytosol. Ribulose 5-Phosphate 3-Epimerase (EC 5.1.3.1), encoded by ERR2230119.contigs.RAST.CDS.1040.
- alpha-D-Ribose 5-phosphate <=> D-ribulose 5-phosphate(2-) in the cytosol. Ribose-5-Phosphate Isomerase (EC 5.3.1.6), encoded by ERR2230119.contigs.RAST.CDS.1969 or ERR2230119.contigs.RAST.CDS.1549.
- 6-Phospho-D-gluconate + Nicotinamide adenine dinucleotide => Carbon dioxide + Nicotinamide adenine dinucleotide - reduced + D-ribulose 5-phosphate(2-) in the cytosol. phosphogluconate dehydrogenase, NAD-dependent, encoded by ERR2230119.contigs.RAST.CDS.3229.
- D-Glucose 6-phosphate + Nicotinamide adenine dinucleotide phosphate => 6-phospho-D-glucono-1,5-lactone + proton + Nicotinamide adenine dinucleotide phosphate - reduced in the cytosol. glucose 6-phosphate dehydrogenase, encoded by ERR2230119.contigs.RAST.CDS.3228.
- ATP + D-ribose => ADP + proton + alpha-D-Ribose 5-phosphate in the cytosol. Ribokinase (EC 2.7.1.15), encoded by ERR2230119.contigs.RAST.CDS.4010 or ERR2230119.contigs.RAST.CDS.3691 or ERR2230119.contigs.RAST.CDS.3449.
- ATP + alpha-D-Ribose 5-phosphate <=> AMP + proton + 5-Phospho-alpha-D-ribose 1-diphosphate in the cytosol. Phosphoribosylpyrophosphate Synthetase (EC 2.7.6.1), encoded by ERR2230119.contigs.RAST.CDS.1965.
- ATP + D-ribulose => ADP + proton + D-ribulose 5-phosphate(2-) in the cytosol. D-Ribulokinase (EC 2.7.1.47), encoded by ERR2230119.contigs.RAST.CDS.1546 or ERR2230119.contigs.RAST.CDS.460 or ERR2230119.contigs.RAST.CDS.40 or ERR2230119.contigs.RAST.CDS.1915.
- ATP + L-Ribulose => ADP + proton + L-Ribulose 5-phosphate in the cytosol. L-ribulokinase (L-ribulose) (EC 2.7.1.16), encoded by ERR2230119.contigs.RAST.CDS.1546 or ERR2230119.contigs.RAST.CDS.460 or ERR2230119.contigs.RAST.CDS.40 or ERR2230119.contigs.RAST.CDS.1915.
- ATP + D-xylulose => ADP + proton + D-xylulose 5-phosphate(2-) in the cytosol. Xylulokinase (EC 2.7.1.17), encoded by ERR2230119.contigs.RAST.CDS.1995.

Subsystem: Pentose phosphate pathway